Carbohydrate-active enzymes of one genome, by CAZy family (locus or protein name [GenBank protein]).
Glycoside Hydrolases (GH) in 16 proteins; GlycosylTransferases (GT) in 41 proteins; Carbohydrate Esterases (CE) in 3 proteins; Carbohydrate-Binding Modules (CBM) in 7 proteins

GH2 (1): D1104_05510 [UKH30822.1]
GH3 (1): D1104_06130 [UKH30938.1]
GH20 (1): D1104_06050 [UKH30922.1]
GH23 (4): D1104_03680 [UKH30481.1]; D1104_07505 (MltF) [UKH31184.1]; D1104_09595 [UKH31551.1]; D1104_04965 [UKH30720.1]
GH24 (1): D1104_02820 (fragment) [UKH31860.1]
GH32 (1): D1104_11120 [UKH31830.1]
GH77 (1): D1104_06810 [UKH31062.1]
GH102 (1): D1104_04390 [UKH30613.1]
GH103 (1): D1104_03495 [UKH30445.1]
GHnc (1): D1104_09995 (MltG) [UKH31624.1]
GT2 (8): D1104_09940 [UKH31615.1]; D1104_10585 (PgaC) [UKH31729.1]; D1104_07860 [UKH31244.1]; D1104_05660 [UKH30848.1]; D1104_07855 [UKH31243.1]; D1104_02270 [UKH30228.1]; D1104_07850 [UKH31242.1]; D1104_05665 [UKH30849.1]
GT4 (4): D1104_08750 [UKH31888.1]; D1104_09030 [UKH31449.1]; D1104_05445 [UKH30810.1]; D1104_05450 [UKH30811.1]
GT4+GT4 (1): D1104_07835 [UKH31239.1]
GT5 (1): D1104_01900 (GlgA) [UKH30156.1]
GT9 (5): D1104_05435 [UKH30808.1]; D1104_08145 (WaaF) [UKH31297.1]; D1104_00995 [UKH29994.1]; D1104_08150 (RfaC) [UKH31298.1]; D1104_02280 [UKH30230.1]
GT19 (1): D1104_00035 [UKH29817.1]
GT25 (4): D1104_06165 (fragment) [UKH30945.1]; D1104_06170 (fragment) [UKH30946.1]; D1104_05675 [UKH30851.1]; D1104_05440 [UKH30809.1]
GT26 (1): D1104_08560 [UKH31361.1]
GT28 (1): D1104_00090 (MurG) [UKH29828.1]
GT30 (1): D1104_06235 [UKH30959.1]
GT32 (1): D1104_10285 [UKH31673.1]
GT35 (2): D1104_01905 [UKH30157.1]; D1104_06770 [UKH31054.1]
GT41 (1): D1104_09035 [UKH31450.1]
GT51 (3): D1104_02585 [UKH30286.1]; D1104_01040 [UKH30003.1]; D1104_10035 (MrcB) [UKH31629.1]
GT56 (1): D1104_08570 [UKH31363.1]
GT107+GT107 (1): D1104_09355 [UKH31509.1]
GT119 (2): D1104_00085 (FtsW) [UKH29827.1]; D1104_08850 (RodA) [UKH31416.1]
GT120 (1): D1104_08565 [UKH31362.1]
GT121 (1): D1104_06230 [UKH30958.1]
GT129 (1): D1104_05670 [UKH30850.1]
CE4+GH153 (1): D1104_10580 (PgaB) [UKH31728.1]
CE9 (1): D1104_09680 [UKH31564.1]
CE11 (1): D1104_00120 [UKH29834.1]
CBM13 (1): D1104_10705 [UKH31752.1]
CBM48+GH13 (2): D1104_01890 (GlgX) [UKH30154.1]; D1104_01885 (GlgB) [UKH30153.1]
CBM50 (4): D1104_10625 (NlpD) [UKH31737.1]; D1104_10615 [UKH31735.1]; D1104_06255 [UKH31874.1]; D1104_08295 (LysM) [UKH31324.1]

This is Actinobacillus pleuropneumoniae serovar 11 str. 56153.